Organism: Shewanella woodyi ATCC 51908. Proteins placed by automatic annotation (unreviewed entries).

Sub-pathway: sulfite from sulfate
Step 2 of 3: adenylyl-sulfate kinase (EC 2.7.1.25). Genes: cysC (Swoo_1689, B1KMH6)
  adenosine 5'-phosphosulfate + ATP = 3'-phosphoadenylyl sulfate + ADP + H(+) [RHEA:24152]
Step 3 of 3: phosphoadenylyl-sulfate reductase (thioredoxin) (EC 1.8.4.8). Genes: cysH (Swoo_0778, B1KE87)
  [thioredoxin]-disulfide + sulfite + adenosine 3',5'-bisphosphate + 2 H(+) = [thioredoxin]-dithiol + 3'-phosphoadenylyl sulfate [RHEA:11724]

Sub-pathway: hydrogen sulfide from sulfite (NADPH route)
Step 1 of 1: assimilatory sulfite reductase (NADPH) (EC 1.8.1.2). Genes: Swoo_0776 (B1KE85)
  hydrogen sulfide + 3 NADP(+) + 3 H2O = sulfite + 3 NADPH + 4 H(+) [RHEA:13801]

Pathway: hydrogen sulfide biosynthesis (sulfur metabolism) in Shewanella woodyi ATCC 51908.
